Organism: Vanilla planifolia
Source: MapMan bin assignment (PLAZA 5.0)

Genes assigned to this bin (46):
HPP92_000653, HPP92_000693, HPP92_001028, HPP92_001303, HPP92_003226, HPP92_003489, HPP92_004401, HPP92_004523, HPP92_004532, HPP92_004575, HPP92_004779, HPP92_005992, HPP92_006659, HPP92_006892, HPP92_007713, HPP92_008505, HPP92_009527, HPP92_009554, HPP92_009775, HPP92_010977, HPP92_011215, HPP92_012188, HPP92_012356, HPP92_013420, HPP92_013422,
HPP92_013905, HPP92_013906, HPP92_014080, HPP92_015890, HPP92_015894, HPP92_016781, HPP92_017256, HPP92_018919, HPP92_018979, HPP92_019777, HPP92_020014, HPP92_020648, HPP92_020724, HPP92_022746, HPP92_025011, HPP92_025185, HPP92_026284, HPP92_026439, HPP92_026887, HPP92_027807, HPP92_028711

MapMan bin: Protein homeostasis > ubiquitin-proteasome system > ubiquitin-fold protein conjugation > Cullin-based ubiquitylation complexes > SKP1-CUL1-FBX (SCF) E3 ubiquitin ligase complexes > F-BOX substrate adaptor activities > substrate adaptor (FBX)
Identifier: 19.2.2.8.1.4.3
Parent bin: Protein homeostasis > ubiquitin-proteasome system > ubiquitin-fold protein conjugation > Cullin-based ubiquitylation complexes > SKP1-CUL1-FBX (SCF) E3 ubiquitin ligase complexes > F-BOX substrate adaptor activities
